Organism: Spirodela polyrhiza
Source: MapMan bin assignment (MapMan store resource 545)

Genes assigned to this bin (5):
spipo7g0055500, spipo16g0009800, spipo7g0060800, spipo24g0011200, spipo13g0037300

MapMan bin: Cell wall organisation > cutin and suberin > cuticular lipid formation > alkane-forming pathway > CER1-CER3 alkane-forming complex > electron supply module > electron shuttle hemoprotein (Cyt-b5)
Identifier: 21.9.1.7.1.3.2
Parent bin: Cell wall organisation > cutin and suberin > cuticular lipid formation > alkane-forming pathway > CER1-CER3 alkane-forming complex > electron supply module
